Biotin biosynthesis in Cerasibacillus quisquiliarum

Class: Cofactor biosynthesis. Proteins placed by automatic annotation (unreviewed entries).

Sub-pathway: biotin from 7,8-diaminononanoate
Step 2 of 2: biotin synthase (EC 2.8.1.6). Genes: bioB (CQU01_11300, A0A511V0M9)
  (4R,5S)-dethiobiotin + (sulfur carrier)-SH + 2 reduced [2Fe-2S]-[ferredoxin] + 2 S-adenosyl-L-methionine = (sulfur carrier)-H + biotin + 2 5'-deoxyadenosine + 2 L-methionine + 2 oxidized [2Fe-2S]-[ferredoxin] [RHEA:22060]
